A KEGG organism pathway
Organism: Petromyzon marinus (sea lamprey) (Eukaryotes > Animals > other Vertebrates > Jawless fishes)
Derived from the reference map by orthology, which does not show that the pathway is active here.

Reactions
- (1R,2S)-Naphthalene 1,2-oxide => (1R)-Hydroxy-(2R)-glutathionyl-1,2-dihydronaphthalene. (1R,2S)-Naphthalene 1,2-oxide + Glutathione <=> (1R)-Hydroxy-(2R)-glutathionyl-1,2-dihydronaphthalene (R07002, EC 2.5.1.18). Catalysed by glutathione S-transferase: 116937459, GSTT2B (116939167), 116939816, 116939817, 116941688, MGST3 (116942273), MGST1 (116945602), GSTO1 (116945814), 116947421, 116948110, 116950142, 116957465; prostaglandin-H2 D-isomerase / glutathione transferase: HPGDS (116950915); glutathione S-transferase kappa 1: GSTK1 (116957808).
- (1R,2S)-Naphthalene 1,2-oxide => 1,2-Dihydronaphthalene-1,2-diol. (1R,2S)-Naphthalene 1,2-oxide + H2O <=> 1,2-Dihydronaphthalene-1,2-diol (R07013, EC 3.3.2.9). Catalysed by microsomal epoxide hydrolase: EPHX1 (116947939).
- 1,2-Dihydronaphthalene-1,2-diol => Naphthalene-1,2-diol. 1,2-Dihydronaphthalene-1,2-diol + NADP+ <=> Naphthalene-1,2-diol + NADPH + H+ (R07015, EC 1.3.1.20). Catalysed by dihydrodiol dehydrogenase / D-xylose 1-dehydrogenase (NADP): DHDH (116939858).
- (1S,2R)-Naphthalene 1,2-oxide => (1R)-Glutathionyl-(2R)-hydroxy-1,2-dihydronaphthalene. (1S,2R)-Naphthalene 1,2-oxide + Glutathione <=> (1R)-Glutathionyl-(2R)-hydroxy-1,2-dihydronaphthalene (R07003, EC 2.5.1.18). Catalysed by glutathione S-transferase: 116937459, GSTT2B, 116939816, 116939817, 116941688, MGST3, MGST1, GSTO1, 116947421, 116948110, 116950142, 116957465; prostaglandin-H2 D-isomerase / glutathione transferase: HPGDS; glutathione S-transferase kappa 1: GSTK1.
- (1S,2R)-Naphthalene 1,2-oxide => (1S)-Hydroxy-(2S)-glutathionyl-1,2-dihydronaphthalene. (1S,2R)-Naphthalene 1,2-oxide + Glutathione <=> (1S)-Hydroxy-(2S)-glutathionyl-1,2-dihydronaphthalene (R07004, EC 2.5.1.18). Catalysed by glutathione S-transferase: 116937459, GSTT2B, 116939816, 116939817, 116941688, MGST3, MGST1, GSTO1, 116947421, 116948110, 116950142, 116957465; prostaglandin-H2 D-isomerase / glutathione transferase: HPGDS; glutathione S-transferase kappa 1: GSTK1.
- (1S,2R)-Naphthalene 1,2-oxide => 1,2-Dihydronaphthalene-1,2-diol. (1S,2R)-Naphthalene 1,2-oxide + H2O <=> 1,2-Dihydronaphthalene-1,2-diol (R07014, EC 3.3.2.9). Catalysed by microsomal epoxide hydrolase: EPHX1.
- 1-Nitronaphthalene-7,8-oxide => 1-Nitro-7-hydroxy-8-glutathionyl-7,8-dihydronaphthalene. 1-Nitronaphthalene-7,8-oxide + Glutathione <=> 1-Nitro-7-hydroxy-8-glutathionyl-7,8-dihydronaphthalene (R07023, EC 2.5.1.18). Catalysed by glutathione S-transferase: 116937459, GSTT2B, 116939816, 116939817, 116941688, MGST3, MGST1, GSTO1, 116947421, 116948110, 116950142, 116957465; prostaglandin-H2 D-isomerase / glutathione transferase: HPGDS; glutathione S-transferase kappa 1: GSTK1.
- 1-Nitronaphthalene-7,8-oxide => 1-Nitro-7-glutathionyl-8-hydroxy-7,8-dihydronaphthalene. 1-Nitronaphthalene-7,8-oxide + Glutathione <=> 1-Nitro-7-glutathionyl-8-hydroxy-7,8-dihydronaphthalene (R07024, EC 2.5.1.18). Catalysed by glutathione S-transferase: 116937459, GSTT2B, 116939816, 116939817, 116941688, MGST3, MGST1, GSTO1, 116947421, 116948110, 116950142, 116957465; prostaglandin-H2 D-isomerase / glutathione transferase: HPGDS; glutathione S-transferase kappa 1: GSTK1.
- 1-Nitronaphthalene-5,6-oxide => 1-Nitro-5-hydroxy-6-glutathionyl-5,6-dihydronaphthalene. 1-Nitronaphthalene-5,6-oxide + Glutathione <=> 1-Nitro-5-hydroxy-6-glutathionyl-5,6-dihydronaphthalene (R07025, EC 2.5.1.18). Catalysed by glutathione S-transferase: 116937459, GSTT2B, 116939816, 116939817, 116941688, MGST3, MGST1, GSTO1, 116947421, 116948110, 116950142, 116957465; prostaglandin-H2 D-isomerase / glutathione transferase: HPGDS; glutathione S-transferase kappa 1: GSTK1.
- 1-Nitronaphthalene-5,6-oxide => 1-Nitro-5-glutathionyl-6-hydroxy-5,6-dihydronaphthalene. 1-Nitronaphthalene-5,6-oxide + Glutathione <=> 1-Nitro-5-glutathionyl-6-hydroxy-5,6-dihydronaphthalene (R07026, EC 2.5.1.18). Catalysed by glutathione S-transferase: 116937459, GSTT2B, 116939816, 116939817, 116941688, MGST3, MGST1, GSTO1, 116947421, 116948110, 116950142, 116957465; prostaglandin-H2 D-isomerase / glutathione transferase: HPGDS; glutathione S-transferase kappa 1: GSTK1.
- 1-Nitronaphthalene-5,6-oxide => 1-Nitro-5,6-dihydroxy-dihydronaphthalene. 1-Nitronaphthalene-5,6-oxide + H2O <=> 1-Nitro-5,6-dihydroxy-dihydronaphthalene (R07027, EC 3.3.2.9). Catalysed by microsomal epoxide hydrolase: EPHX1.
- Bromobenzene-3,4-oxide => 3,4-Dihydro-3-hydroxy-4-S-glutathionyl bromobenzene. Bromobenzene-3,4-oxide + Glutathione <=> 3,4-Dihydro-3-hydroxy-4-S-glutathionyl bromobenzene (R07069, EC 2.5.1.18). Catalysed by glutathione S-transferase: 116937459, GSTT2B, 116939816, 116939817, 116941688, MGST3, MGST1, GSTO1, 116947421, 116948110, 116950142, 116957465; prostaglandin-H2 D-isomerase / glutathione transferase: HPGDS; glutathione S-transferase kappa 1: GSTK1.
- Bromobenzene-3,4-oxide => Bromobenzene-3,4-dihydrodiol. Bromobenzene-3,4-oxide + H2O <=> Bromobenzene-3,4-dihydrodiol (R07071, EC 3.3.2.9). Catalysed by microsomal epoxide hydrolase: EPHX1.
- Bromobenzene-2,3-oxide => 2,3-Dihydro-2-S-glutathionyl-3-hydroxy bromobenzene. Bromobenzene-2,3-oxide + Glutathione <=> 2,3-Dihydro-2-S-glutathionyl-3-hydroxy bromobenzene (R07070, EC 2.5.1.18). Catalysed by glutathione S-transferase: 116937459, GSTT2B, 116939816, 116939817, 116941688, MGST3, MGST1, GSTO1, 116947421, 116948110, 116950142, 116957465; prostaglandin-H2 D-isomerase / glutathione transferase: HPGDS; glutathione S-transferase kappa 1: GSTK1.
- Bromobenzene-2,3-oxide => Bromobenzene-2,3-dihydrodiol. Bromobenzene-2,3-oxide + H2O <=> Bromobenzene-2,3-dihydrodiol (R07072, EC 3.3.2.9). Catalysed by microsomal epoxide hydrolase: EPHX1.
- Benzo[a]pyrene => Benzo[a]pyrene-4,5-oxide + Benzo[a]pyrene-9,10-oxide + Benzo[a]pyrene-7,8-oxide. Benzo[a]pyrene + NADPH + Oxygen + H+ <=> Benzo[a]pyrene-9,10-oxide + NADP+ + H2O (R07079, EC 1.14.14.1). Catalysed by cytochrome P450 family 1 subfamily B1: CYP1B1 (116939745), 116943149, 116948393.
- Benzo[a]pyrene-7,8-oxide => Benzo[a]pyrene-7,8-dihydrodiol. Benzo[a]pyrene-7,8-oxide + H2O <=> Benzo[a]pyrene-7,8-dihydrodiol (R07082, EC 3.3.2.9). Catalysed by microsomal epoxide hydrolase: EPHX1.
- Benzo[a]pyrene-7,8-dihydrodiol => 7,8-Dihydro-7-hydroxy-8-S-glutathionyl-benzo[a]pyrene. Benzo[a]pyrene-7,8-dihydrodiol + Glutathione <=> 7,8-Dihydro-7-hydroxy-8-S-glutathionyl-benzo[a]pyrene + H2O (R07084, EC 2.5.1.18). Catalysed by glutathione S-transferase: 116937459, GSTT2B, 116939816, 116939817, 116941688, MGST3, MGST1, GSTO1, 116947421, 116948110, 116950142, 116957465; prostaglandin-H2 D-isomerase / glutathione transferase: HPGDS; glutathione S-transferase kappa 1: GSTK1.
- Benzo[a]pyrene-7,8-dihydrodiol => Benzo[a]pyrene-7,8-dihydrodiol-9,10-oxide. Benzo[a]pyrene-7,8-dihydrodiol + NADPH + Oxygen + H+ <=> Benzo[a]pyrene-7,8-dihydrodiol-9,10-oxide + NADP+ + H2O (R07085, EC 1.14.14.1). Catalysed by cytochrome P450 family 1 subfamily B1: CYP1B1, 116943149, 116948393.
- 9-Hydroxybenzo[a]pyrene => 9-Hydroxybenzo[a]pyrene-4,5-oxide. 9-Hydroxybenzo[a]pyrene + NADPH + Oxygen + H+ <=> 9-Hydroxybenzo[a]pyrene-4,5-oxide + NADP+ + H2O (R07087, EC 1.14.14.1). Catalysed by cytochrome P450 family 1 subfamily B1: CYP1B1, 116943149, 116948393.
- Benzo[a]pyrene-4,5-oxide => 4,5-Dihydro-4-hydroxy-5-S-glutathionyl-benzo[a]pyrene. Benzo[a]pyrene-4,5-oxide + Glutathione <=> 4,5-Dihydro-4-hydroxy-5-S-glutathionyl-benzo[a]pyrene (R07083, EC 2.5.1.18). Catalysed by glutathione S-transferase: 116937459, GSTT2B, 116939816, 116939817, 116941688, MGST3, MGST1, GSTO1, 116947421, 116948110, 116950142, 116957465; prostaglandin-H2 D-isomerase / glutathione transferase: HPGDS; glutathione S-transferase kappa 1: GSTK1.
- Benzo[a]pyrene => Benzo[a]pyrene-4,5-oxide + Benzo[a]pyrene-9,10-oxide + Benzo[a]pyrene-7,8-oxide. Benzo[a]pyrene + NADPH + Oxygen + H+ <=> Benzo[a]pyrene-7,8-oxide + NADP+ + H2O (R07080, EC 1.14.14.1). Catalysed by cytochrome P450 family 1 subfamily B1: CYP1B1, 116943149, 116948393.
- Benzo[a]pyrene => Benzo[a]pyrene-4,5-oxide + Benzo[a]pyrene-9,10-oxide + Benzo[a]pyrene-7,8-oxide. Benzo[a]pyrene + NADPH + Oxygen + H+ <=> Benzo[a]pyrene-4,5-oxide + NADP+ + H2O (R07081, EC 1.14.14.1). Catalysed by cytochrome P450 family 1 subfamily B1: CYP1B1, 116943149, 116948393.
- 2,2-Dichloroacetaldehyde => S-(2,2-Dichloro-1-hydroxy)ethyl glutathione. 2,2-Dichloroacetaldehyde + Glutathione <=> S-(2,2-Dichloro-1-hydroxy)ethyl glutathione (R07091, EC 2.5.1.18). Catalysed by glutathione S-transferase: 116937459, GSTT2B, 116939816, 116939817, 116941688, MGST3, MGST1, GSTO1, 116947421, 116948110, 116950142, 116957465; prostaglandin-H2 D-isomerase / glutathione transferase: HPGDS; glutathione S-transferase kappa 1: GSTK1.
- 1,1-Dichloroethylene epoxide => 2-(S-Glutathionyl)acetyl chloride. 1,1-Dichloroethylene epoxide + Glutathione <=> 2-(S-Glutathionyl)acetyl chloride + Hydrochloric acid (R07092, EC 2.5.1.18). Catalysed by glutathione S-transferase: 116937459, GSTT2B, 116939816, 116939817, 116941688, MGST3, MGST1, GSTO1, 116947421, 116948110, 116950142, 116957465; prostaglandin-H2 D-isomerase / glutathione transferase: HPGDS; glutathione S-transferase kappa 1: GSTK1.
- 2-(S-Glutathionyl)acetyl chloride => 2-(S-Glutathionyl)acetyl glutathione. 2-(S-Glutathionyl)acetyl chloride + Glutathione <=> 2-(S-Glutathionyl)acetyl glutathione + Hydrochloric acid (R07094, EC 2.5.1.18). Catalysed by glutathione S-transferase: 116937459, GSTT2B, 116939816, 116939817, 116941688, MGST3, MGST1, GSTO1, 116947421, 116948110, 116950142, 116957465; prostaglandin-H2 D-isomerase / glutathione transferase: HPGDS; glutathione S-transferase kappa 1: GSTK1.
- Chloroacetyl chloride => S-(2-Chloroacetyl)glutathione. Chloroacetyl chloride + Glutathione <=> S-(2-Chloroacetyl)glutathione + Hydrochloric acid (R07093, EC 2.5.1.18). Catalysed by glutathione S-transferase: 116937459, GSTT2B, 116939816, 116939817, 116941688, MGST3, MGST1, GSTO1, 116947421, 116948110, 116950142, 116957465; prostaglandin-H2 D-isomerase / glutathione transferase: HPGDS; glutathione S-transferase kappa 1: GSTK1.
- Chloral hydrate => Trichloroethanol. Chloral hydrate + NADH + H+ <=> Trichloroethanol + NAD+ + H2O (R07105, EC 1.1.1.1). Catalysed by S-(hydroxymethyl)glutathione dehydrogenase / alcohol dehydrogenase: ADH5 (116950976).
- Trichloroethanol <=> Trichloroethanol glucuronide. Trichloroethanol + UDP-glucuronate <=> Trichloroethanol glucuronide + UDP (R07106, EC 2.4.1.17). Catalysed by glucuronosyltransferase: 116944298, 116948781, 116948796, 116948803, 116957477, 116957478, 116957488.
- Trichloroethene => S-(1,2-Dichlorovinyl)glutathione. Trichloroethene + Glutathione <=> S-(1,2-Dichlorovinyl)glutathione + Hydrochloric acid (R07100, EC 2.5.1.18). Catalysed by glutathione S-transferase: 116937459, GSTT2B, 116939816, 116939817, 116941688, MGST3, MGST1, GSTO1, 116947421, 116948110, 116950142, 116957465; prostaglandin-H2 D-isomerase / glutathione transferase: HPGDS; glutathione S-transferase kappa 1: GSTK1.
- 2-Bromoacetaldehyde => S-(Formylmethyl)glutathione. 2-Bromoacetaldehyde + Glutathione <=> S-(Formylmethyl)glutathione + Hydrobromic acid (R07116, EC 2.5.1.18). Catalysed by glutathione S-transferase: 116937459, GSTT2B, 116939816, 116939817, 116941688, MGST3, MGST1, GSTO1, 116947421, 116948110, 116950142, 116957465; prostaglandin-H2 D-isomerase / glutathione transferase: HPGDS; glutathione S-transferase kappa 1: GSTK1.
- 1,2-Dibromoethane => Glutathione episulfonium ion. 1,2-Dibromoethane + Glutathione + H+ <=> Glutathione episulfonium ion + 2 Hydrobromic acid (R07113, EC 2.5.1.18). Catalysed by glutathione S-transferase: 116937459, GSTT2B, 116939816, 116939817, 116941688, MGST3, MGST1, GSTO1, 116947421, 116948110, 116950142, 116957465; prostaglandin-H2 D-isomerase / glutathione transferase: HPGDS; glutathione S-transferase kappa 1: GSTK1.
- Aflatoxin B1-exo-8,9-epoxide => Aflatoxin B1exo-8,9-epoxide-GSH. Aflatoxin B1-exo-8,9-epoxide + Glutathione <=> Aflatoxin B1exo-8,9-epoxide-GSH (R09409, EC 2.5.1.18). Catalysed by glutathione S-transferase: 116937459, GSTT2B, 116939816, 116939817, 116941688, MGST3, MGST1, GSTO1, 116947421, 116948110, 116950142, 116957465; prostaglandin-H2 D-isomerase / glutathione transferase: HPGDS; glutathione S-transferase kappa 1: GSTK1.
- Aflatoxin B1-exo-8,9-epoxide => Aflatoxin B1 diol. Aflatoxin B1-exo-8,9-epoxide + H2O <=> Aflatoxin B1 diol (R09410, EC 3.3.2.9). Catalysed by microsomal epoxide hydrolase: EPHX1.
- Aflatoxin B1 dialdehyde <=> 1,2,3,4-Tetrahydro-alpha,7-dihydroxy-beta-(hydroxymethyl)-9-methoxy-3,4-dioxocyclopenta[c][1]benzopyran-6-propanal (R09412). Catalysed by aflatoxin B1 aldehyde reductase: 116945635.
- 1,2,3,4-Tetrahydro-alpha,7-dihydroxy-beta-(hydroxymethyl)-9-methoxy-3,4-dioxocyclopenta[c][1]benzopyran-6-propanal <=> 6-[2,3-Dihydroxy-1-(hydroxymethyl)propyl]-1,2-dihydro-7-hydroxy-9-methoxy-cyclopenta[c][1]benzopyran-3,4-dione (R09414). Catalysed by aflatoxin B1 aldehyde reductase: 116945635.
- Aflatoxin B1 dialdehyde <=> alpha-(1,2-Dihydroxyethyl)-1,2,3,4-tetrahydro-7-hydroxy-9-methoxy-3,4-dioxocyclopenta[c][1]benzopyran-6-acetaldehyde (R09413). Catalysed by aflatoxin B1 aldehyde reductase: 116945635.
- alpha-(1,2-Dihydroxyethyl)-1,2,3,4-tetrahydro-7-hydroxy-9-methoxy-3,4-dioxocyclopenta[c][1]benzopyran-6-acetaldehyde <=> 6-[2,3-Dihydroxy-1-(hydroxymethyl)propyl]-1,2-dihydro-7-hydroxy-9-methoxy-cyclopenta[c][1]benzopyran-3,4-dione (R09415). Catalysed by aflatoxin B1 aldehyde reductase: 116945635.
- 7,12-Dimethylbenz[a]anthracene => 1a,11b-Dihydro-4,9-dimethylbenz[a]anthra[3,4-b]oxirene. 7,12-Dimethylbenz[a]anthracene + Oxygen + NADPH + H+ <=> 1a,11b-Dihydro-4,9-dimethylbenz[a]anthra[3,4-b]oxirene + H2O + NADP+ (R09416, EC 1.14.14.1). Catalysed by cytochrome P450 family 1 subfamily B1: CYP1B1, 116943149, 116948393.
- 1a,11b-Dihydro-4,9-dimethylbenz[a]anthra[3,4-b]oxirene => trans-3,4-Dihydro-3,4-dihydroxy-7,12-dimethylbenz[a]anthracene. 1a,11b-Dihydro-4,9-dimethylbenz[a]anthra[3,4-b]oxirene + H2O <=> trans-3,4-Dihydro-3,4-dihydroxy-7,12-dimethylbenz[a]anthracene (R09417, EC 3.3.2.9). Catalysed by microsomal epoxide hydrolase: EPHX1.
- trans-3,4-Dihydro-3,4-dihydroxy-7,12-dimethylbenz[a]anthracene => (1aalpha,2beta,3alpha,11calpha)-1a,2,3,11c-Tetrahydro-6,11-dimethylbenzo[6,7]phenanthro[3,4-b]oxirene-2,3-diol. trans-3,4-Dihydro-3,4-dihydroxy-7,12-dimethylbenz[a]anthracene + Oxygen + NADPH + H+ <=> (1aalpha,2beta,3alpha,11calpha)-1a,2,3,11c-Tetrahydro-6,11-dimethylbenzo[6,7]phenanthro[3,4-b]oxirene-2,3-diol + H2O + NADP+ (R09418, EC 1.14.14.1). Catalysed by cytochrome P450 family 1 subfamily B1: CYP1B1, 116943149, 116948393.
- 4-(N-Nitrosomethylamino)-1-(3-pyridyl)-1-butanone => 4-(Methylnitrosamino)-1-(3-pyridyl)-1-butanol. 4-(N-Nitrosomethylamino)-1-(3-pyridyl)-1-butanone + NADPH + H+ <=> 4-(Methylnitrosamino)-1-(3-pyridyl)-1-butanol + NADP+ (R09420, EC 1.1.1.146, 1.1.1.184). Catalysed by carbonyl reductase 1: CBR1 (116940210); corticosteroid 11-beta-dehydrogenase isozyme 1: HSD11B1L (116958684).
- Links 4-(Methylnitrosamino)-1-(3-pyridyl)-1-butanol and 4-(Methylnitrosamino)-1-(3-pyridyl)-1-butanol glucuronide. 4-(Methylnitrosamino)-1-(3-pyridyl)-1-butanol + UDP-glucuronate <=> 4-(Methylnitrosamino)-1-(3-pyridyl)-1-butanol glucuronide + UDP (R09426, EC 2.4.1.17). Catalysed by glucuronosyltransferase: 116944298, 116948781, 116948796, 116948803, 116957477, 116957478, 116957488.
- Links 4-(Methylnitrosamino)-1-(3-pyridyl)-1-butanol and NNAL-N-glucuronide. 4-(Methylnitrosamino)-1-(3-pyridyl)-1-butanol + UDP-glucuronate <=> NNAL-N-glucuronide + UDP (R09427, EC 2.4.1.17). Catalysed by glucuronosyltransferase: 116944298, 116948781, 116948796, 116948803, 116957477, 116957478, 116957488.
- 7,12-Dimethylbenz[a]anthracene => 7,12-Dimethylbenz[a]anthracene 5,6-oxide. 7,12-Dimethylbenz[a]anthracene + Oxygen + NADPH + H+ <=> 7,12-Dimethylbenz[a]anthracene 5,6-oxide + H2O + NADP+ (R09442, EC 1.14.14.1). Catalysed by cytochrome P450 family 1 subfamily B1: CYP1B1, 116943149, 116948393.
- 7,12-Dimethylbenz[a]anthracene 5,6-oxide => trans-5,6-Dihydro-5,6-dihydroxy-7,12-dimethylbenz[a]anthracene. 7,12-Dimethylbenz[a]anthracene 5,6-oxide + H2O <=> trans-5,6-Dihydro-5,6-dihydroxy-7,12-dimethylbenz[a]anthracene (R09443, EC 3.3.2.9). Catalysed by microsomal epoxide hydrolase: EPHX1.

The pathway described above: Metabolism of xenobiotics by cytochrome P450 - Petromyzon marinus (sea lamprey)
KEGG pathway pmrn00980
Class: Metabolism > Xenobiotics biodegradation and metabolism
